Glutamine biosynthesis in Pseudorhodoplanes sinuspersici RIPI110

Genome GCF_002119765.1 (Alphaproteobacteria); 5 of 6 orthologous groups present.

- GlnA, Glutamine synthetase (COG0174; EC 6.3.1.2): CAK95_RS00935 (WP_086086123.1, 478 aa), CAK95_RS09295 (WP_086087661.1, 493 aa), CAK95_RS12545 (WP_086088216.1, 493 aa), CAK95_RS22675 (WP_086089984.1, 469 aa), CAK95_RS26405 (WP_086090659.1, 345 aa)
  L-glutamate + NH4(+) + ATP = L-glutamine + ADP + phosphate + H(+)
- GltB1, Glutamate synthase domain 1 (COG0067; EC 1.4.1.13): CAK95_RS16440 (WP_086088883.1, 1572 aa)
  2 L-glutamate + NADP(+) = L-glutamine + 2-oxoglutarate + NADPH + H(+)
- GltB2, Glutamate synthase domain 2 (COG0069; EC 1.4.1.13): CAK95_RS16440 (WP_086088883.1, 1572 aa)
  2 L-glutamate + NADP(+) = L-glutamine + 2-oxoglutarate + NADPH + H(+)
- GltB3, Glutamate synthase domain 3 (COG0070; EC 1.4.1.13): CAK95_RS16440 (WP_086088883.1, 1572 aa)
  2 L-glutamate + NADP(+) = L-glutamine + 2-oxoglutarate + NADPH + H(+)
- GltD, NADPH-dependent glutamate synthase small chain (COG0493; EC 1.4.1.13): CAK95_RS16435 (WP_086088882.1, 472 aa), CAK95_RS21505 (WP_086089781.1, 600 aa)
  2 L-glutamate + NADP(+) = L-glutamine + 2-oxoglutarate + NADPH + H(+)
Not found in this genome: GdhA (COG0334)
